EMBL GEMs Tepidanaerobacter syntrophicus JL: Reactions with no subsystem
Organism: Tepidanaerobacter syntrophicus JL
18 reactions and 16 genes.

- Arsenate + Reduced thioredoxin => Arsenite + H2O + Oxidized thioredoxin in the cytosol. Arsenate reductase (thioredoxin) (EC 1.20.4.4), encoded by WP_059031684.1.
- L-Glutamate + Mercaptopyruvate => 2-Oxoglutarate + L-Cysteine in the cytosol. Cysteine transaminase irreversible (EC 2.6.1.3), no gene assigned.
- 2 Reduced glutathione + S-Sulfo-L-cysteine <=> L-Cysteine + Oxidized glutathione + H+ + Sulfite in the cytosol. SCYSSL, no gene assigned.
- L-Cysteine + O-Succinyl-L-homoserine => H+ + Succinate + L Cystathionine in the cytosol. O succinylhomoserine lyase  L cysteine, encoded by WP_059033049.1.
- H2O + L Cystathionine => 2-Oxobutanoate + L-Cysteine + Ammonium in the cytosol. Cystathionine g lyase, encoded by WP_059033049.1.
- 0.000215957 10-Formyltetrahydrofolate + 0.497466 L-Alanine + 0.000215957 S-Adenosyl-L-methionine + 0.286451 L-Arginine + 0.233442 L-Asparagine + 0.233442 L-Aspartate + 52.4155 ATP + 0.00504062 Calcium + 0.00504062 Chloride + 0.000557809 CoA + 9.68419e-05 Co2+ + 0.129292 CTP + 0.000686609 Cu2+ + 0.0886878 L-Cysteine + 0.0253397 DATP + 0.0261638 DCTP + 0.0261638 DGTP + 0.0253397 DTTP + 0.000215957 FAD + 0.00650293 Fe2+ + 0.00756142 Fe3+ + 0.254849 L-Glutamine + 0.254849 L-Glutamate + 0.59329 Glycine + 0.208303 GTP + 47.0666 H2O + 0.0917461 L-Histidine + 0.281354 L-Isoleucine + 0.189029 Potassium + 0.436303 L-Leucine + 0.332324 L-Lysine + 0.148832 L-Methionine + 0.00840103 Magnesium + 0.000215957 5,10-Methylenetetrahydrofolate + 0.000669178 Mn2+ + 9.68419e-05 Menaquinol 8 + 0.00177318 NAD+ + 0.000432883 NADP+ + 0.179414 L-Phenylalanine + 0.214074 L-Proline + 0.000215957 Pyridoxal 5'-phosphate + 0.000215957 Riboflavin + 0.208977 L-Serine + 0.004201 Sulfate + 0.000215957 5,6,7,8-Tetrahydrofolate + 0.000215957 Thiamine diphosphate + 0.245675 L-Threonine + 0.0550478 L-Tryptophan + 0.133541 L-Tyrosine + 0.0968419 Undecaprenyl-diphospho-N-acetylmuramoyl-(N-acetylglucosamine)-L-ala-D-glu-meso-2,6-diaminopimeloyl-D-ala-D-ala + 0.139553 UTP + 0.409798 L-Valine + 0.000330231 Zinc => 52.2462 ADP + 52.2462 H+ + 52.242 Phosphate + 0.749462 Diphosphate in the cytosol. Biomass reaction, no gene assigned.
- H2O + L Cystathionine => L-Homocysteine + Ammonium + Pyruvate in the cytosol. Cystathionine b lyase, encoded by WP_059033049.1.
- CoA + Pyruvate + Ferredoxin (oxidized form 4:2) <=> Acetyl-CoA + CO2 + H+ + Ferredoxin (reduced form 4:2) in the cytosol. Pyruvate synthase, encoded by WP_059032547.1 or (WP_059032999.1 and WP_059033000.1 and WP_059033001.1 and WP_059033002.1).
- H+ + NADH + 2 NADP+ + Ferredoxin (reduced form 4:2) => NAD+ + 2 NADPH + Ferredoxin (oxidized form 4:2) in the cytosol. Ferredoxin : nadp reductase, encoded by WP_059032788.1.
- 2 S-Adenosyl-L-methionine + Coproporphyrinogen III + 2 NADPH + 2 Ferredoxin (oxidized form 4:2) => 2 CO2 + 2 5'-Deoxyadenosine + 2 H+ + 2 L-Methionine + 2 NADP+ + Protoporphyrinogen IX + 2 Ferredoxin (reduced form 4:2) in the cytosol. Oxygen Independent coproporphyrinogen-III oxidase, encoded by WP_059032967.1.
- Acetoacetyl-CoA + H+ + NADH <=> NAD+ + S 3 Hydroxybutyryl CoA in the cytosol. 3 hydroxyacyl CoA dehydrogenase  acetoacetyl CoA, encoded by WP_059033421.1.
- S 3 Hydroxybutyryl CoA <=> Crotonoyl-CoA + H2O in the cytosol. 3 hydroxyacyl CoA dehydratase  3 hydroxybutanoyl CoA, no gene assigned.
- 5-Formamido-1-(5-phospho-D-ribosyl)imidazole-4-carboxamide => H2O + IMP in the cytosol. IMP cyclohydrolase (EC 3.5.4.10), encoded by WP_059031291.1.
- (S)-2-Acetolactate + H+ + NADPH => (R)-2,3-Dihydroxy-3-methylbutanoate + NADP+ in the cytosol. Acetohydroxy acid isomeroreductase (EC 1.1.1.86), encoded by WP_059031512.1.
- Nicotinate D-ribonucleotide + Diphosphate <=> H+ + Nicotinate + 5-Phospho-alpha-D-ribose 1-diphosphate in the cytosol. Nicotinate phosphoribosyltransferase, no gene assigned.
- H+ + NADH + O2 => Hydrogen peroxide + NAD+ in the cytosol. NADH oxidase (EC 1.6.3.3), encoded by WP_059032583.1 and WP_059032584.1.
- 3-Phospho-D-glyceroyl phosphate + ADP <=> 3-Phospho-D-glycerate + ATP in the cytosol. Phosphoglycerate kinase, encoded by WP_059032538.1.
- 3-Phospho-D-glycerate <=> D-Glycerate 2-phosphate in the cytosol. Phosphoglycerate mutase (EC 5.4.2.12), encoded by WP_059032536.1.

Genes: WP_059031684.1, WP_059032967.1, WP_059033049.1, WP_059032788.1, WP_059033421.1, WP_059031291.1, WP_059031512.1, WP_059032583.1, WP_059032584.1, WP_059032538.1, WP_059032536.1, WP_059032547.1, WP_059032999.1, WP_059033000.1, WP_059033001.1, WP_059033002.1